Organism: Amniculicola lignicola CBS 123094. Proteins placed by automatic annotation (unreviewed entries).

Sub-pathway: 3,4-dihydroxybenzoate from 3-dehydroquinate
Step 1 of 2: 3-dehydroquinate dehydratase (EC 4.2.1.10). Genes: qutE (P154DRAFT_214978, A0A6A5WDR2)
  3-dehydroquinate = 3-dehydroshikimate + H2O [RHEA:21096]

Pathway: 3,4-dihydroxybenzoate biosynthesis (aromatic compound metabolism) in Amniculicola lignicola CBS 123094.
